Vesicle trafficking > post-Golgi trafficking > target membrane fusion > membrane fusion complexes > Qa-type SNARE components
Brassica oleracea, MapMan bin assignment (PLAZA 5.0)

Identifier: 22.3.5.1.1
Parent bin: Vesicle trafficking > post-Golgi trafficking > target membrane fusion > membrane fusion complexes
Child terms with annotated genes: Vesicle trafficking > post-Golgi trafficking > target membrane fusion > membrane fusion complexes > Qa-type SNARE components > SYP1-group component (14); Vesicle trafficking > post-Golgi trafficking > target membrane fusion > membrane fusion complexes > Qa-type SNARE components > SYP2-group component (8); Vesicle trafficking > post-Golgi trafficking > target membrane fusion > membrane fusion complexes > Qa-type SNARE components > SYP3-group component (4); Vesicle trafficking > post-Golgi trafficking > target membrane fusion > membrane fusion complexes > Qa-type SNARE components > SYP4-group component (3); Vesicle trafficking > post-Golgi trafficking > target membrane fusion > membrane fusion complexes > Qa-type SNARE components > SYP8-group component (2)

Vesicle trafficking > post-Golgi trafficking > target membrane fusion > membrane fusion complexes > Qa-type SNARE components > SYP1-group component (14):
BolC1t05805H, BolC9t53198H, BolC8t48836H, BolC5t29426H, BolC4t25643H, BolC8t49056H, BolC5t29693H, BolC8t52369H, BolC5t34276H, BolC7t40860H, BolC3t18167H, BolC3t16780H, BolC5t34980H, BolC7t45210H

Vesicle trafficking > post-Golgi trafficking > target membrane fusion > membrane fusion complexes > Qa-type SNARE components > SYP2-group component (8):
BolC1t01112H, BolC2t06777H, BolC2t10833H, BolC3t13422H, BolC5t31899H, BolC7t43558H, BolC7t45412H, BolC9t58859H

Vesicle trafficking > post-Golgi trafficking > target membrane fusion > membrane fusion complexes > Qa-type SNARE components > SYP3-group component (4):
- BolC1t03880H
- BolC3t12831H
- BolC3t17633H
- BolC7t41669H

Vesicle trafficking > post-Golgi trafficking > target membrane fusion > membrane fusion complexes > Qa-type SNARE components > SYP4-group component (3):
- BolC1t05677H
- BolC5t34810H
- BolC9t53110H

Vesicle trafficking > post-Golgi trafficking > target membrane fusion > membrane fusion complexes > Qa-type SNARE components > SYP8-group component (2):
BolC6t35797H, BolC6t36490H
